Organism: Ferrovum myxofaciens. Proteins placed by automatic annotation (unreviewed entries).

Sub-pathway: 5-phospho-alpha-D-ribose 1-diphosphate from D-ribose 5-phosphate (route I)
Step 1 of 1: ribose-phosphate diphosphokinase (EC 2.7.6.1). Genes: prs (FEMY_00630, A0A8F3DVN3)
  D-ribose 5-phosphate + ATP = 5-phospho-alpha-D-ribose 1-diphosphate + AMP + H(+) [RHEA:15609]

Pathway: 5-phospho-alpha-D-ribose 1-diphosphate biosynthesis (metabolic intermediate biosynthesis) in Ferrovum myxofaciens.
